FAD biosynthesis in Streptomyces ipomoeae 91-03

Class: Cofactor biosynthesis. Proteins placed by automatic annotation (unreviewed entries).

Sub-pathway: FAD from FMN
Step 1 of 1: FAD synthase (EC 2.7.7.2); riboflavin kinase (EC 2.7.1.26). Genes: ribF (STRIP9103_07222, L1L655)
  FMN + ATP + H(+) = FAD + diphosphate [RHEA:17237]
  riboflavin + ATP = FMN + ADP + H(+) [RHEA:14357]
